D-xylose degradation in Baudoinia panamericana UAMH 10762

Class: Carbohydrate metabolism. Proteins placed by automatic annotation (unreviewed entries).

Other members. Genes: BAUCODRAFT_374705 (M2MPC7)
